Organism: Zea mays Tzi8
Source: MaizeGDB_E2P2_Tzi8 E2P2 pathway table (computationally predicted pathway/genome database)

Reaction steps:
1. sucrose + H2O => β-D-fructofuranose + D-glucopyranose (EC 3.2.1.26, 3.2.1.48)
   enzyme: beta-fructofuranosidase, encoded by Zm00042ab015630, Zm00042ab068710, Zm00042ab068720, Zm00042ab068730, Zm00042ab076640, Zm00042ab084700, Zm00042ab094070, Zm00042ab134730, Zm00042ab144590, Zm00042ab152750, Zm00042ab188190, Zm00042ab188850, Zm00042ab197250, Zm00042ab209290, Zm00042ab219120, Zm00042ab239090, Zm00042ab240360, Zm00042ab253520, Zm00042ab254000, Zm00042ab356110, Zm00042ab442710, Zm00042ab442720, Zm00042ab448250, Zm00042ab448940
2. D-glucopyranose + ATP => D-glucopyranose 6-phosphate + ADP + H+ (EC 2.7.1.1, 2.7.1.2)
   enzyme: hexokinase, encoded by Zm00042ab077900, Zm00042ab115790, Zm00042ab124310, Zm00042ab146080, Zm00042ab158640, Zm00042ab159520, Zm00042ab296620, Zm00042ab298390, Zm00042ab306950, Zm00042ab370060, Zm00042ab380130, Zm00042ab400380, Zm00042ab447720
3. α-D-glucose 6-phosphate <=> β-D-fructofuranose 6-phosphate (EC 5.3.1.9)
   enzyme: glucose-6-phosphate isomerase, encoded by Zm00042ab060750, Zm00042ab103470, Zm00042ab330540
4. β-D-fructofuranose + ATP => H+ + β-D-fructofuranose 6-phosphate + ADP (EC 2.7.1.4)
   enzyme: fructokinase, encoded by Zm00042ab051420, Zm00042ab149390, Zm00042ab152370, Zm00042ab271720, Zm00042ab276340, Zm00042ab382580, Zm00042ab389190, Zm00042ab421870
   follows step 1

Genes (48): Zm00042ab015630, Zm00042ab068710, Zm00042ab068720, Zm00042ab068730, Zm00042ab076640, Zm00042ab084700, Zm00042ab094070, Zm00042ab134730, Zm00042ab144590, Zm00042ab152750, Zm00042ab188190, Zm00042ab188850, Zm00042ab197250, Zm00042ab209290, Zm00042ab219120, Zm00042ab239090, Zm00042ab240360, Zm00042ab253520, Zm00042ab254000, Zm00042ab356110, Zm00042ab442710, Zm00042ab442720, Zm00042ab448250, Zm00042ab448940, Zm00042ab077900, Zm00042ab115790, Zm00042ab124310, Zm00042ab146080, Zm00042ab158640, Zm00042ab159520, Zm00042ab296620, Zm00042ab298390, Zm00042ab306950, Zm00042ab370060, Zm00042ab380130, Zm00042ab400380, Zm00042ab447720, Zm00042ab060750, Zm00042ab103470, Zm00042ab330540, Zm00042ab051420, Zm00042ab149390, Zm00042ab152370, Zm00042ab271720, Zm00042ab276340, Zm00042ab382580, Zm00042ab389190, Zm00042ab421870

Pathway name: sucrose degradation III (sucrose invertase)

Identifier: PWY-621
Synonyms: sucrose mobilization
Pathway class: Sucrose Degradation
Part of: superpathway of sucrose and starch metabolism I (non-photosynthetic tissue)
Evidence in the reference record: computational

Summary (from the reference record of this pathway):
In plants, sucrose is cleaved by either invertase or sucrose synthase. Invertase activity is found in the cytoplasm, vacuole, and apoplast, whereas sucrose cleavage by sucrose synthase is only found in the cytoplasm. Hexoses derived from sucrose degradation are used to meet the energy and substrate requirements for plant growth or are used in the synthesis of fructans, starch, and cellulose.
